Butanoate metabolism in Hazenella coriacea

Class: Lipid metabolism. Proteins placed by automatic annotation (unreviewed entries).

Other members. Genes: EDD58_102120 (A0A4V2UVF3)
